Organism: Trichoderma guizhouense. Proteins placed by automatic annotation (unreviewed entries).

Other members. Genes: A0O28_0038280 (A0A1T3CNQ2)

Pathway: 7,8-dihydroneopterin triphosphate biosynthesis (cofactor biosynthesis) in Trichoderma guizhouense.
